L-leucine degradation in Calyptomena viridis

Class: Amino-acid degradation. Proteins placed by automatic annotation (unreviewed entries).

Sub-pathway: (S)-3-hydroxy-3-methylglutaryl-CoA from 3-isovaleryl-CoA
Step 1 of 3: isovaleryl-CoA dehydrogenase (EC 1.3.8.4); short-chain acyl-CoA dehydrogenase (EC 1.3.8.1). Genes: Ivd (CALVIR_R02923, A0A851CL40)
  3-methylbutanoyl-CoA + oxidized [electron-transfer flavoprotein] + H(+) = 3-methylbut-2-enoyl-CoA + reduced [electron-transfer flavoprotein] [RHEA:12276]
  butanoyl-CoA + oxidized [electron-transfer flavoprotein] + H(+) = (2E)-butenoyl-CoA + reduced [electron-transfer flavoprotein] [RHEA:24004]
  hexanoyl-CoA + oxidized [electron-transfer flavoprotein] + H(+) = (2E)-hexenoyl-CoA + reduced [electron-transfer flavoprotein] [RHEA:43464]
  pentanoyl-CoA + oxidized [electron-transfer flavoprotein] + H(+) = (2E)-pentenoyl-CoA + reduced [electron-transfer flavoprotein] [RHEA:43456]
